Virion - Herpesvirus - Panthera uncia (snow leopard)
KEGG pathway puc03266
Organism: Panthera uncia (snow leopard) (Eukaryotes > Animals > Mammals > Carnivora)
Genes are placed on KEGG's reference pathway by orthology. The organism may not use every step.
Class: Genetic Information Processing > Information processing in viruses

Genes:
  IDE (125933380): insulin-degrading enzyme isoform X1 [K01408; EC 3.4.24.56]
  TNFRSF14 (125913199): tumor necrosis factor receptor superfamily member 14 isoform X1 [K05152]
  NECTIN1 (125908867): nectin-1 [K06081]
  ITGA5 (125919148): integrin alpha-5 [K06484]
  ITGB3 (125927330): integrin beta-3 [K06493]
  NECTIN2 (125915170): nectin-2 isoform X1 [K06531]
  IGF2R (125939030): cation-independent mannose-6-phosphate receptor [K06564]
